One subsystem of EMBL GEMs Ignavibacterium album JCM 16511, a genome-scale metabolic model of Ignavibacterium album JCM 16511: 24 reactions and 30 genes.
The model file names no subsystems; reactions are grouped by the subsystem or pathway that their identifiers have in BiGG, VMH, KEGG or MetaCyc, so a group may be only a fragment of its pathway.

reaction | equation | compartment | EC | gene rule | PMID
Enolase | D-Glycerate 2-phosphate <-> H2O + Phosphoenolpyruvate | cytosol | 4.2.1.11 | WP_014561643.1 | -
Pyruvate kinase | ADP + H+ + Phosphoenolpyruvate -> ATP + Pyruvate | cytosol | 2.7.1.40 | WP_014559473.1 or WP_014559820.1 | -
L-lactate dehydrogenase | L-Lactate + Nicotinamide adenine dinucleotide <-> H+ + Nicotinamide adenine dinucleotide - reduced + Pyruvate | cytosol | 1.1.1.27 | WP_014558931.1 | -
Pyruvate dehydrogenase | Coenzyme A + Nicotinamide adenine dinucleotide + Pyruvate -> Acetyl-CoA + CO2 + Nicotinamide adenine dinucleotide - reduced | cytosol | 2.3.1.12 | WP_014561819.1 and WP_014561820.1 and WP_014561823.1 | -
Pyruvate-ferredoxin oxidoreductase | Coenzyme A + Pyruvate + 2 Oxidized ferredoxin -> Acetyl-CoA + CO2 + H+ + 2 Reduced ferredoxin | cytosol | 1.2.7.1, 1.2.7.11 | WP_014561791.1 | -
Glucose 6 phosphate isomerase | Beta D glucose 6 phosphate <-> D-Fructose 6-phosphate | cytosol | 5.3.1.9 | - | -
Fructose 6-phosphate aldolase | D-Fructose 6-phosphate <-> Dihydroxyacetone + Glyceraldehyde 3-phosphate | cytosol | 4.1.2 | - | -
Fructose-bisphosphate aldolase | D-Fructose 1,6-bisphosphate <-> Dihydroxyacetone phosphate + Glyceraldehyde 3-phosphate | cytosol | 4.1.2.13 | WP_014558900.1 or WP_014560332.1 | -
Triose-phosphate isomerase | Dihydroxyacetone phosphate <-> Glyceraldehyde 3-phosphate | cytosol | 5.3.1.1 | WP_014560136.1 or WP_014561939.1 | -
Glyceraldehyde-3-phosphate dehydrogenase | Glyceraldehyde 3-phosphate + Nicotinamide adenine dinucleotide + Phosphate <-> 3-Phospho-D-glyceroyl phosphate + H+ + Nicotinamide adenine dinucleotide - reduced | cytosol | 1.2.1.59 | WP_014560135.1 | -
Glyceraldehyde-3-phosphate dehydrogenase (NAD(P)+) (phosphorylating) | 3-Phospho-D-glyceroyl phosphate + H+ + Nicotinamide adenine dinucleotide phosphate - reduced -> Glyceraldehyde 3-phosphate + Nicotinamide adenine dinucleotide phosphate + Phosphate | cytosol | 1.2.1.59 | WP_014560135.1 | -
Phosphoglycerate kinase | 3-Phospho-D-glycerate + ATP <-> 3-Phospho-D-glyceroyl phosphate + ADP | cytosol | 2.7.2.3 | WP_014560136.1 | -
Phosphofructokinase | ATP + D-Fructose 6-phosphate -> ADP + D-Fructose 1,6-bisphosphate + H+ | cytosol | 2.7.1.11 | WP_014560834.1 | -
Fructose-bisphosphatase | D-Fructose 1,6-bisphosphate + H2O -> D-Fructose 6-phosphate + Phosphate | cytosol | 3.1.3.11 | WP_014561481.1 or WP_014561781.1 | -
Phosphofructokinase (ppi-dependent | D-Fructose 6-phosphate + Diphosphate -> D-Fructose 1,6-bisphosphate + H+ + Phosphate | cytosol | 2.7.1.90 | WP_014560890.1 | -
Glucose-6-phosphate isomerase | D-Glucose 6-phosphate <-> D-Fructose 6-phosphate | cytosol | 5.3.1.9 | WP_014561534.1 | -
Hexokinase (D-glucose:ATP) | ATP + D-Glucose -> ADP + D-Glucose 6-phosphate + H+ | cytosol | 2.7.1.2 | WP_014559919.1 or WP_014561436.1 or WP_083832045.1 | -
PEPCK re | GTP + Oxaloacetate -> CO2 + GDP + Phosphoenolpyruvate | cytosol | 4.1.1.32 | WP_014560008.1 | -
Phosphoglycerate mutase | D-Glycerate 2-phosphate <-> 3-Phospho-D-glycerate | cytosol | 5.4.2.12 | WP_014558927.1 or WP_014560652.1 or WP_014561768.1 | -
1,4-alpha-glucan branching enzyme (glycogen -> bglycogen) | Glycogen -> Branching glycogen | cytosol | 2.4.1.18 | - | -
Glycogen phosphorylase | Branching glycogen + Phosphate -> D-Glucose 1-phosphate | cytosol | 2.4.1.1 | WP_014561703.1 | -
Glucose-1-phosphate adenylyltransferase | ATP + D-Glucose 1-phosphate + H+ -> ADPglucose + Diphosphate | cytosol | 2.7.7.27 | WP_014560028.1 | -
Glycogen synthase (ADPGlc) | ADPglucose -> ADP + Glycogen + H+ | cytosol | 2.4.1.21 | WP_014558916.1 or WP_014561555.1 | -
Glycogen phosphorylase | Glycogen + Phosphate -> D-Glucose 1-phosphate | cytosol | - | WP_014560813.1 or WP_014561703.1 | -

Subsystem: Glycolysis / Gluconeogenesis